Tetrahydrofolate interconversion in Butyricimonas faecalis

Class: One-carbon metabolism. Proteins placed by automatic annotation (unreviewed entries).

Member: glycine hydroxymethyltransferase (EC 2.1.2.1). Genes: glyA (D8S85_02895, A0A3Q9IM90)
  (6R)-5,10-methylene-5,6,7,8-tetrahydrofolate + glycine + H2O = (6S)-5,6,7,8-tetrahydrofolate + L-serine [RHEA:15481]
Member: methylenetetrahydrofolate reductase (NADH) (EC 1.5.1.54); methylenetetrahydrofolate reductase [NAD(P)H] (EC 1.5.1.20). Genes: metF (D8S85_03070, A0A3Q9IP70)
  (6S)-5-methyl-5,6,7,8-tetrahydrofolate + NAD(+) = (6R)-5,10-methylene-5,6,7,8-tetrahydrofolate + NADH + H(+) [RHEA:19821]
Member: formate--tetrahydrofolate ligase (EC 6.3.4.3). Genes: fhs (D8S85_02570, A0A3S9VPR2)
  (6S)-5,6,7,8-tetrahydrofolate + formate + ATP = (6R)-10-formyltetrahydrofolate + ADP + phosphate [RHEA:20221]
Member: methenyltetrahydrofolate cyclohydrolase (EC 3.5.4.9); methylenetetrahydrofolate dehydrogenase (NADP(+)) (EC 1.5.1.5). Genes: folD (D8S85_08570, A0A3Q9INF0)
  (6R)-5,10-methenyltetrahydrofolate + H2O = (6R)-10-formyltetrahydrofolate + H(+) [RHEA:23700]
  (6R)-5,10-methylene-5,6,7,8-tetrahydrofolate + NADP(+) = (6R)-5,10-methenyltetrahydrofolate + NADPH [RHEA:22812]
